EMBL GEMs Roseivirga seohaensis SW 152: Arginine and proline metabolism
Organism: Roseivirga seohaensis SW 152
26 reactions and 22 genes.
The model file names no subsystems; reactions are grouped by the subsystem or pathway that their identifiers have in BiGG, VMH, KEGG or MetaCyc, so a group may be only a fragment of its pathway.

1. 4-aminobutyrate transaminase, EC 2.6.1.19
   4-Aminobutanoate + 2-Oxoglutarate -> L-Glutamate + Succinic semialdehyde  (cytosol)
   Genes: WP_053224080.1

2. N-acetylglutamate synthase, EC 2.3.1.1
   Acetyl-CoA + L-Glutamate -> N-Acetyl-L-glutamate + Coenzyme A + H+  (cytosol)

3. Acetylglutamate kinase, EC 2.7.2.8
   N-Acetyl-L-glutamate + ATP -> N-Acetyl-L-glutamyl 5-phosphate + ADP  (cytosol)
   Genes: WP_062299852.1

4. N-acetyl-g-glutamyl-phosphate reductase, EC 1.2.1.38
   N-Acetyl-L-glutamate 5-semialdehyde + Nicotinamide adenine dinucleotide phosphate + Phosphate <-> N-Acetyl-L-glutamyl 5-phosphate + H+ + Nicotinamide adenine dinucleotide phosphate - reduced  (cytosol)
   Genes: WP_062299855.1

5. Acetylornithine transaminase, EC 2.6.1.11
   N2-Acetyl-L-ornithine + 2-Oxoglutarate <-> N-Acetyl-L-glutamate 5-semialdehyde + L-Glutamate  (cytosol)
   Genes: WP_053224061.1 or WP_053224080.1

6. N-acetylornithine deacetylase
   N-Acetyl-L-glutamate 5-semialdehyde + H2O -> Acetate + L-Glutamate 5-semialdehyde  (cytosol)
   Genes: WP_062302205.1

7. L-glutamate 5-semialdehyde dehydratase (spontaneous)
   L-Glutamate 5-semialdehyde -> 1-Pyrroline-5-carboxylate + H+ + H2O  (cytosol)
   Genes: none (spontaneous)

8. 1-pyrroline-5-carboxylate dehydrogenase, EC 1.5.1.12
   1-Pyrroline-5-carboxylate + 2 H2O + Nicotinamide adenine dinucleotide -> L-Glutamate + H+ + Nicotinamide adenine dinucleotide - reduced  (cytosol)
   Genes: WP_053222563.1 or WP_062299648.1 or WP_062300088.1

9. Glutamate 5-kinase, EC 2.7.2.11
   ATP + L-Glutamate -> ADP + L-Glutamate 5-phosphate  (cytosol)
   Genes: WP_053223097.1

10. Glutamate-5-semialdehyde dehydrogenase, EC 1.2.1.41
   L-Glutamate 5-phosphate + H+ + Nicotinamide adenine dinucleotide phosphate - reduced -> L-Glutamate 5-semialdehyde + Nicotinamide adenine dinucleotide phosphate + Phosphate  (cytosol)
   Genes: WP_062303051.1

11. Pyrroline-5-carboxylate reductase, EC 1.5.1.2
   1-Pyrroline-5-carboxylate + 2 H+ + Nicotinamide adenine dinucleotide phosphate - reduced -> Nicotinamide adenine dinucleotide phosphate + L-Proline  (cytosol)
   Genes: WP_062303052.1

12. Proline dehydrogenase, EC 1.5.99.8
   Flavin adenine dinucleotide oxidized + L-Proline -> 1-Pyrroline-5-carboxylate + Flavin adenine dinucleotide reduced + H+  (cytosol)
   Genes: WP_062299648.1 or WP_062300088.1

13. Succinate-semialdehyde dehydrogenase (NADP), EC 1.2.1.79
   H2O + Nicotinamide adenine dinucleotide phosphate + Succinic semialdehyde -> 2 H+ + Nicotinamide adenine dinucleotide phosphate - reduced + Succinate  (cytosol)
   Genes: WP_062299648.1 or WP_062302858.1

14. Acetylornithine deacetylase, EC 3.5.1.16
   N2-Acetyl-L-ornithine + H2O -> Acetate + Ornithine  (cytosol)
   Genes: WP_062302205.1

15. Ornithine carbamoyltransferase, EC 2.1.3.3
   Carbamoyl phosphate + Ornithine <-> L-Citrulline + H+ + Phosphate  (cytosol)
   Genes: WP_062299853.1

16. Argininosuccinate synthase, EC 6.3.4.5
   L-Aspartate + ATP + L-Citrulline -> AMP + N(omega)-(L-Arginino)succinate + H+ + Diphosphate  (cytosol)
   Genes: WP_062299976.1 or WP_062301216.1

17. Argininosuccinate lyase, EC 4.3.2.1
   N(omega)-(L-Arginino)succinate <-> L-Arginine + Fumarate  (cytosol)
   Genes: WP_062301216.1

18. Arginine decarboxylase, EC 4.1.1.19
   L-Arginine + H+ -> Agmatine + CO2  (cytosol)
   Genes: WP_053223756.1

19. Agmatinase, EC 3.5.3.11
   Agmatine + H2O -> Putrescine + Urea  (cytosol)
   Genes: WP_062302152.1 or WP_062302822.1

20. Putrescine Transaminase, EC 2.6.1.82
   2-Oxoglutarate + Putrescine -> 4-Aminobutanal + L-Glutamate  (cytosol)
   Genes: WP_053224080.1

21. Spermidine synthase, EC 2.5.1.16
   S-Adenosylmethioninamine + Putrescine -> 5-Methylthioadenosine + H+ + Spermidine  (cytosol)
   Genes: WP_062302154.1

22. Methylthioadenosine nucleosidase, EC 3.2.2.9
   5-Methylthioadenosine + H2O -> 5-Methylthio-D-ribose + Adenine  (cytosol)

23. Ornithine Decarboxylase, EC 4.1.1.17
   H+ + Ornithine -> CO2 + Putrescine  (cytosol)
   Genes: WP_062301645.1

24. Ornithine transaminase, EC 2.6.1.13
   2-Oxoglutarate + Ornithine -> L-Glutamate + L-Glutamate 5-semialdehyde  (cytosol)
   Genes: WP_053224061.1 or WP_053224080.1

25. Adenosylmethionine decarboxylase, EC 4.1.1.50
   S-Adenosyl-L-methionine + H+ -> S-Adenosylmethioninamine + CO2  (cytosol)

26. Carbamoyl-phosphate synthase (glutamine-hydrolysing), EC 6.3.5.5
   2 ATP + L-Glutamine + H2O + Bicarbonate -> 2 ADP + Carbamoyl phosphate + L-Glutamate + 2 H+ + Phosphate  (cytosol)
   Genes: WP_062299909.1 or WP_062300507.1 or (WP_062299909.1 and WP_062300507.1)